FMN biosynthesis in Micromonospora arida

Class: Cofactor biosynthesis. Proteins placed by automatic annotation (unreviewed entries).

Sub-pathway: FMN from riboflavin (ATP route)
Step 1 of 1: riboflavin kinase (EC 2.7.1.26); FAD synthase (EC 2.7.7.2). Genes: DLJ58_13865 (A0A3N9XA65)
  riboflavin + ATP = FMN + ADP + H(+) [RHEA:14357]
  FMN + ATP + H(+) = FAD + diphosphate [RHEA:17237]
